Vesicle trafficking > post-Golgi trafficking > target membrane fusion > regulation > tethering factor (TNO1)
Brassica rapa, MapMan bin assignment (PLAZA 5.0)

Identifier: 22.3.5.2.2
Parent bin: Vesicle trafficking > post-Golgi trafficking > target membrane fusion > regulation

Genes assigned to this bin (2):
- BraA09t39386Z
- BraA08t34608Z
